Agmatine biosynthesis in Pseudoalteromonas phenolica

Class: Amine and polyamine biosynthesis. Proteins placed by automatic annotation (unreviewed entries).

Sub-pathway: agmatine from L-arginine
Step 1 of 1: arginine decarboxylase (EC 4.1.1.19). Genes: speA (PP2015_2480, A0A0S2K3Q7)
  L-arginine + H(+) = agmatine + CO2 [RHEA:17641]
